A KEGG organism pathway
Organism: Corallococcus coralloides (Prokaryotes > Bacteria > Myxococcota > Corallococcus)
Genes are placed on KEGG's reference pathway by orthology. The organism may not use every step.

Reactions:
- Formaldehyde => Formate. Formaldehyde + NAD+ + H2O <=> Formate + NADH + H+ (R00604, EC 1.2.1.46). Catalysed by glutathione-independent formaldehyde dehydrogenase: fdhA (COCOR_03199), COCOR_05190.
- 1,2-Dichloroethane => 2-Chloroethanol. 1,2-Dichloroethane + H2O <=> 2-Chloroethanol + Hydrochloric acid (R05284, EC 3.8.1.5). Catalysed by haloalkane dehalogenase: dha (COCOR_03107).
- Chloroacetaldehyde => Chloroacetic acid. Chloroacetaldehyde + NAD+ + H2O <=> Chloroacetic acid + NADH + H+ (R05286, EC 1.2.1.3). Catalysed by aldehyde dehydrogenase (NAD+): alkH (COCOR_00535), alkH1 (COCOR_00536), ywdH (COCOR_02167), dhaS (COCOR_06121).
- trans-1,3-Dichloropropene => trans-3-Chloro-2-propene-1-ol. trans-1,3-Dichloropropene + H2O <=> trans-3-Chloro-2-propene-1-ol + Hydrochloric acid (R05367, EC 3.8.1.5). Catalysed by haloalkane dehalogenase: dha.
- trans-3-Chloro-2-propene-1-ol => trans-3-Chloroallyl aldehyde. trans-3-Chloro-2-propene-1-ol + NAD+ <=> trans-3-Chloroallyl aldehyde + NADH + H+ (R05233, EC 1.1.1.1). Catalysed by S-(hydroxymethyl)glutathione dehydrogenase / alcohol dehydrogenase: adh1 (COCOR_03877); alcohol dehydrogenase, propanol-preferring: adh3 (COCOR_00427).
- trans-3-Chloroallyl aldehyde => trans-3-Chloroacrylic acid. trans-3-Chloroallyl aldehyde + H2O <=> trans-3-Chloroacrylic acid + 2 H+ (R05237, EC 1.2.1.3). Catalysed by aldehyde dehydrogenase (NAD+): alkH, alkH1, ywdH, dhaS.
- cis-1,3-Dichloropropene => cis-3-Chloro-2-propene-1-ol. cis-1,3-Dichloropropene + H2O <=> cis-3-Chloro-2-propene-1-ol + Hydrochloric acid (R05368, EC 3.8.1.5). Catalysed by haloalkane dehalogenase: dha.
- cis-3-Chloro-2-propene-1-ol => cis-3-Chloroallyl aldehyde. cis-3-Chloro-2-propene-1-ol + NAD+ <=> cis-3-Chloroallyl aldehyde + NADH + H+ (R05234, EC 1.1.1.1). Catalysed by S-(hydroxymethyl)glutathione dehydrogenase / alcohol dehydrogenase: adh1; alcohol dehydrogenase, propanol-preferring: adh3.
- cis-3-Chloroallyl aldehyde => cis-3-Chloroacrylic acid. cis-3-Chloroallyl aldehyde + H2O <=> cis-3-Chloroacrylic acid + 2 H+ (R05238, EC 1.2.1.3). Catalysed by aldehyde dehydrogenase (NAD+): alkH, alkH1, ywdH, dhaS.

The pathway described above: Chloroalkane and chloroalkene degradation - Corallococcus coralloides
KEGG pathway ccx00625
Class: Metabolism > Xenobiotics biodegradation and metabolism
